One subsystem of EMBL GEMs Oceanobacillus senegalensis Marseille P3587, a genome-scale metabolic model of Oceanobacillus senegalensis Marseille P3587: 3 reactions and 2 genes.
The model file names no subsystems; reactions are grouped by the subsystem or pathway that their identifiers have in BiGG, VMH, KEGG or MetaCyc, so a group may be only a fragment of its pathway.

1. D Fructose 1 phosphate D glyceraldehyde 3 phosphate lyase, EC 4.1.2.13
   D-Fructose 1-phosphate <=> Dihydroxyacetone phosphate + D-Glyceraldehyde  (cytosol)
   Genes: WP_085994020.1

2. Mannose 1 phosphate guanylyltransferase, EC 2.7.7.13
   GTP + H+ + D-Mannose 1-phosphate => GDP-D-mannose + Diphosphate  (cytosol)
   Genes: WP_085992725.1

3. D sorbitol dehydrogenase  D fructose producing, EC 1.1.1.15
   NAD+ + D-Sorbitol => D-Fructose + H+ + NADH  (cytosol)

Genes: WP_085994020.1, WP_085992725.1

Subsystem: Fructose and mannose metabolism